Gut microbiome atlas model msp_0165: Thiamine metabolism
Organism: unclassified Lachnospiraceae (metagenomic species pangenome msp_0165)
10 reactions.
The model file names no subsystems; reactions are grouped by the subsystem or pathway that their identifiers have in BiGG, VMH, KEGG or MetaCyc, so a group may be only a fragment of its pathway.

reaction | equation | compartment | EC | gene rule | PMID
rxn02484: ATP:4-amino-5-hydroxymethyl-2-methylpyrimidine 5-phosphotransferase | ATP + Toxopyrimidine -> ADP + 4-Amino-5-phosphomethyl-2-methylpyrimidine | cytosol | 2.7.1.49 | - | -
rxn03108: ATP:4-amino-2-methyl-5-phosphomethylpyrimidine phosphotransferase | ATP + 4-Amino-5-phosphomethyl-2-methylpyrimidine <-> ADP + 4-Amino-2-methyl-5-diphosphomethylpyrimidine | cytosol | 2.7.4.7 | - | -
rxn02305: 2-Methyl-4-amino-5-hydroxymethylpyrimidine-diphosphate:4-methyl-5- | H+ + 4-Methyl-5--2-phosphoethyl-thiazole + 4-Amino-2-methyl-5-diphosphomethylpyrimidine <-> PPi + Thiamine phosphate | cytosol | 2.5.1.3 | - | -
rxn01539: thiamin phosphatase, extracellular | H2O + Thiamine phosphate -> Phosphate + H+ + Thiamin | cytosol | 3.1.3.-, 3.1.3.2 | - | -
rxn00440: ATP:thiamin pyrophosphotransferase | ATP + Thiamin -> AMP + TPP | cytosol | 2.7.6.2 | - | -
rxn00436: Thiamin diphosphate phosphohydrolase | H2O + TPP -> Phosphate + H+ + Thiamine phosphate | cytosol | 3.6.1.15 | - | -
rxn00437: ATP:thiamin pyrophosphotransferase | ATP + TPP <-> ADP + Thiamin triphosphate | cytosol | 2.7.4.15, 2.7.6.2 | - | -
rxn03075: ATP:4-methyl-5-(2-hydroxyethyl)-thiazole 2-phosphotransferase | ATP + 4-Methyl-5--2-hydroxyethyl-thiazole -> ADP + 4-Methyl-5--2-phosphoethyl-thiazole | cytosol | 2.7.1.50 | - | -
rxn03909: 1-Deoxy-D-xylulose-5-phosphate pyruvate-lyase (carboxylating) | Pyruvate + H+ + Glyceraldehyde3-phosphate -> CO2 + 1-deoxy-D-xylulose5-phosphate | cytosol | 2.2.1.7 | - | -
rxn07292: L-cysteine:[ThiI] sulfurtransferase | L-Cysteine + C15811 <-> L-Alanine + C15812 | cytosol | 2.8.1.7 | - | -